MapMan bin: Protein homeostasis > protein quality control > ER Quality Control (ERQC) machinery
Species: Lupinus albus
Database: MapMan bin assignment (PLAZA 5.0)
Identifier: 19.1.1
Parent bin: Protein homeostasis > protein quality control
Child terms with annotated genes: Protein homeostasis > protein quality control > ER Quality Control (ERQC) machinery > calnexin/calreticulin chaperone system (13); Protein homeostasis > protein quality control > ER Quality Control (ERQC) machinery > BiP chaperone system (20)

Protein homeostasis > protein quality control > ER Quality Control (ERQC) machinery > calnexin/calreticulin chaperone system (13):
- Lalb_Chr02g0147851
- Lalb_Chr02g0150021
- Lalb_Chr03g0038071
- Lalb_Chr06g0167481
- Lalb_Chr08g0237621
- Lalb_Chr12g0201401
- Lalb_Chr12g0202621
- Lalb_Chr13g0295701
- Lalb_Chr13g0296901
- Lalb_Chr15g0086861
- Lalb_Chr19g0138391
- Lalb_Chr20g0123551
- Lalb_Chr21g0310331

Protein homeostasis > protein quality control > ER Quality Control (ERQC) machinery > BiP chaperone system (20):
- Lalb_Chr20g0112801
- Lalb_Chr08g0244391
- Lalb_Chr12g0202061
- Lalb_Chr21g0307831
- Lalb_Chr25g0289171
- Lalb_Chr20g0113851
- Lalb_Chr04g0259911
- Lalb_Chr02g0144601
- Lalb_Chr17g0348431
- Lalb_Chr18g0046791
- Lalb_Chr25g0279651
- Lalb_Chr14g0373401
- Lalb_Chr22g0351271
- Lalb_Chr22g0360831
- Lalb_Chr24g0402841
- Lalb_Chr04g0262661
- Lalb_Chr23g0268261
- Lalb_Chr01g0018931
- Lalb_Chr01g0012661
- Lalb_Chr03g0043371
